One subsystem of Gut microbiome atlas model msp_0294, a genome-scale metabolic model of Butyrivibrio sp. CAG:318 (metagenomic species pangenome msp_0294): 8 reactions.
The model file names no subsystems; reactions are grouped by the subsystem or pathway that their identifiers have in BiGG, VMH, KEGG or MetaCyc, so a group may be only a fragment of its pathway.

- ATP + Ala-Ala + UDP-N-acetylmuramoyl-L-alanyl-D-glutamyl-L-lysine → ADP + Phosphate + H+ + UDP-N-acetylmuramoyl-L-alanyl-D-glutamyl-L-lysyl-D-alanyl-D-alanine in the cytosol. UDP-N-acetylmuramoyl-L-alanyl-D-glutamyl-L-lysine:alanyl-D-alanine (EC 6.3.2.10), no gene assigned.
- ATP + Ala-Ala + UDP-N-acetylmuramoyl-L-alanyl-gamma-D-glutamyl-L-lysine → ADP + Phosphate + H+ + UDPMurAc(oyl-L-Ala-D-gamma-Glu-L-Lys-D-Ala-D-Ala) in the cytosol. UDP-N-acetylmuramoyl-L-alanyl-D-glutamyl-L-lysine:alanyl-D-alanine (EC 6.3.2.10), no gene assigned.
- Undecaprenylphosphate + UDPMurAc(oyl-L-Ala-D-gamma-Glu-L-Lys-D-Ala-D-Ala) ⇌ UMP + MurAc(oyl-L-Ala-D-gamma-Glu-L-Lys-D-Ala-D-Ala)-diphospho- undecaprenol in the cytosol. UDPMurAc(oyl-L-Ala-D-gamma-Glu-L-Lys-D-Ala-D-Ala):undecaprenyl- (EC 2.7.8.13), no gene assigned.
- Undecaprenylphosphate + UDP-N-acetylmuramoyl-L-alanyl-D-glutamyl-6-carboxy-L-lysyl-D-alanyl- D-alanine ⇌ UMP + Undecaprenyl-diphospho-N-acetylmuramoyl-L-alanyl-D-glutamyl-meso-2-6-diaminopimeloyl-D-alanyl-D-alanine in the cytosol. UDPMurAc(oyl-L-Ala-D-gamma-Glu-L-Lys-D-Ala-D-Ala):undecaprenyl- (EC 2.7.8.13), no gene assigned.
- UDP-N-acetylglucosamine + Undecaprenyl-diphospho-N-acetylmuramoyl-L-alanyl-D-glutamyl-meso-2-6-diaminopimeloyl-D-alanyl-D-alanine ⇌ UDP + Undecaprenyl-diphospho-N-acetylmuramoyl--N-acetylglucosamine-L-ala-D-glu-meso-2-6-diaminopimeloyl-D-ala-D-ala in the cytosol. UDP-N-acetylglucosamine-N-acetylmuramyl-(pentapeptide)pyrophosphoryl-undecaprenol N-acetylglucosamine transferase (EC 2.4.1.227), no gene assigned.
- UDP-N-acetylglucosamine + MurAc(oyl-L-Ala-D-gamma-Glu-L-Lys-D-Ala-D-Ala)-diphospho- undecaprenol ⇌ UDP + Undecaprenyl-diphospho-N-acetylmuramoyl-(N-acetylglucosamine)-L-alanyl-gamma-D-glutamyl-L-lysyl-D-alanyl-D-alanine in the cytosol. UDP-N-acetylglucosamine-N-acetylmuramyl-(pentapeptide)pyrophosphoryl-undecaprenol N-acetylglucosamine transferase (EC 2.4.1.227), no gene assigned.
- ATP + NH3 + Undecaprenyl-diphospho-N-acetylmuramoyl-(N-acetylglucosamine)-L-alanyl-gamma-D-glutamyl-L-lysyl-D-alanyl-D-alanine → ADP + Phosphate + H+ + Undecaprenyl-diphospho-N-acetylmuramoyl-(N-acetylglucosamine)-L-alanyl-D-isoglutaminyl-L-lysyl-D-alanyl-D-alanine in the cytosol. Undecaprenyl-diphospho-N-acetylmuramoyl-(N-acetylglucosamine)- (EC 6.3.1.2), no gene assigned.
- H2O + Bactoprenyl diphosphate → Phosphate + H+ + Undecaprenylphosphate in the cytosol. Undecaprenyl-diphosphate phosphohydrolase (EC 3.6.1.27), no gene assigned.

Subsystem: Peptidoglycan biosynthesis